Cysteine and methionine metabolism - Exiguobacterium aurantiacum
KEGG pathway eaur00270
Organism: Exiguobacterium aurantiacum (Prokaryotes > Bacteria > Bacilli > Exiguobacterium)
The steps and any description are KEGG's general ones. This genome's genes are matched to them by orthology.
Class: Metabolism > Amino acid metabolism

Cysteine and methionine are sulfur-containing amino acids. Cysteine is synthesized from serine through different pathways in different organism groups. In bacteria and plants, cysteine is converted from serine (via acetylserine) by transfer of hydrogen sulfide. In animals, methionine-derived homocysteine is used as sulfur source and its condensation product with serine (cystathionine) is converted to cysteine. Cysteine is metabolized to pyruvate in multiple routes. Methionine is an essential amino acid, which animals cannot synthesize. In bacteria and plants, methionine is synthesized from aspartate. S-Adenosylmethionine (SAM), synthesized from methionine and ATP, is a methyl group donor in many important transfer reactions including DNA methylation for regulation of gene expression. SAM may also be used to regenerate methionine in the methionine salvage pathway.

Methionine salvage pathway (module M00034, complete in this genome)
(1) L-Methionine => S-Adenosyl-L-methionine. Orthophosphate + Diphosphate + S-Adenosyl-L-methionine <=> ATP + L-Methionine + H2O (R00177, EC 2.5.1.6). Catalysed by S-adenosylmethionine synthetase: metK (NMQ00_05465).
(2) S-Adenosyl-L-methionine => S-Adenosylmethioninamine. S-Adenosyl-L-methionine + H+ <=> S-Adenosylmethioninamine + CO2 (R00178, EC 4.1.1.50). Catalysed by S-adenosylmethionine decarboxylase: speD (NMQ00_05880).
(3) S-Adenosylmethioninamine => 5'-Methylthioadenosine. S-Adenosylmethioninamine + Putrescine <=> 5'-Methylthioadenosine + Spermidine (R01920, EC 2.5.1.16). Catalysed by spermidine synthase: speE (NMQ00_02055).
(4) 5'-Methylthioadenosine => 5-Methylthio-D-ribose. 5'-Methylthioadenosine + H2O <=> Adenine + 5-Methylthio-D-ribose (R01401, EC 3.2.2.9). Catalysed by adenosylhomocysteine nucleosidase: mtnN (NMQ00_10445), NMQ00_15565.
(5) 5-Methylthio-D-ribose => S-Methyl-5-thio-D-ribose 1-phosphate. ATP + 5-Methylthio-D-ribose <=> ADP + S-Methyl-5-thio-D-ribose 1-phosphate (R04143, EC 2.7.1.100). Catalysed by 5-methylthioribose kinase: mtnK (NMQ00_01805).
(6) S-Methyl-5-thio-D-ribose 1-phosphate <=> S-Methyl-5-thio-D-ribulose 1-phosphate (R04420, EC 5.3.1.23). Catalysed by methylthioribose-1-phosphate isomerase: mtnA (NMQ00_01810).
(7) S-Methyl-5-thio-D-ribulose 1-phosphate => 2,3-Diketo-5-methylthiopentyl-1-phosphate. S-Methyl-5-thio-D-ribulose 1-phosphate <=> 2,3-Diketo-5-methylthiopentyl-1-phosphate + H2O (R07392, EC 4.2.1.109). Catalysed by methylthioribulose-1-phosphate dehydratase: NMQ00_01790.
(8) 2,3-Diketo-5-methylthiopentyl-1-phosphate <=> 2-Hydroxy-3-keto-5-methylthiopentenyl-1-phosphate (R07393, EC 5.3.2.5). Catalysed by 2,3-diketo-5-methylthiopentyl-1-phosphate enolase: NMQ00_01800.
(9) 2-Hydroxy-3-keto-5-methylthiopentenyl-1-phosphate => 1,2-Dihydroxy-5-(methylthio)pent-1-en-3-one. 2-Hydroxy-3-keto-5-methylthiopentenyl-1-phosphate + H2O <=> 1,2-Dihydroxy-5-(methylthio)pent-1-en-3-one + Orthophosphate (R07394, EC 3.1.3.87). Catalysed by 2-hydroxy-3-keto-5-methylthiopentenyl-1-phosphate phosphatase: NMQ00_01795.
(10) 1,2-Dihydroxy-5-(methylthio)pent-1-en-3-one => 4-Methylthio-2-oxobutanoic acid. 1,2-Dihydroxy-5-(methylthio)pent-1-en-3-one + Oxygen <=> 4-Methylthio-2-oxobutanoic acid + Formate (R07364, EC 1.13.11.54). Catalysed by 1,2-dihydroxy-3-keto-5-methylthiopentene dioxygenase: NMQ00_01785.
(11) 4-Methylthio-2-oxobutanoic acid <=> L-Methionine. L-Glutamine + 4-Methylthio-2-oxobutanoic acid <=> 2-Oxoglutaramate + L-Methionine (R12507, EC 2.6.1.117). Catalysed by L-glutamine---4-(methylsulfanyl)-2-oxobutanoate aminotransferase: NMQ00_07690.

Cysteine biosynthesis, methionine => cysteine (module M00609, complete in this genome)
(1) L-Methionine => S-Adenosyl-L-methionine. Reaction R00177 (metK), as in step 1 of module M00034.
(2) S-Adenosyl-L-methionine <=> S-Adenosyl-L-homocysteine (R10404, EC 2.1.1.-). Catalysed by putative AdoMet-dependent methyltransferase: NMQ00_06100.
(3) S-Adenosyl-L-homocysteine => S-Ribosyl-L-homocysteine. S-Adenosyl-L-homocysteine + H2O <=> S-Ribosyl-L-homocysteine + Adenine (R00194, EC 3.2.2.9). Catalysed by adenosylhomocysteine nucleosidase: mtnN, NMQ00_15565.
(4) S-Ribosyl-L-homocysteine => L-Homocysteine. S-Ribosyl-L-homocysteine <=> (S)-4,5-Dihydroxypentane-2,3-dione + L-Homocysteine (R01291, EC 4.4.1.21). Catalysed by S-ribosylhomocysteine lyase: NMQ00_06105.
(5) L-Homocysteine => L-Cystathionine. O-Acetyl-L-serine + L-Homocysteine <=> L-Cystathionine + Acetate (R10305, EC 2.5.1.134). Catalysed by cystathionine beta-synthase (O-acetyl-L-serine): NMQ00_06110.
(6) L-Cystathionine <=> L-Cysteine. L-Cystathionine + H2O <=> L-Cysteine + Ammonia + 2-Oxobutanoate (R01001, EC 4.4.1.1). Catalysed by cystathionine gamma-lyase / homocysteine desulfhydrase: NMQ00_06115.

Cysteine biosynthesis, serine => cysteine (module M00021, complete in this genome)
(1) L-Serine <=> O-Acetyl-L-serine. L-Serine + Acetyl-CoA <=> O-Acetyl-L-serine + CoA (R00586, EC 2.3.1.30). Catalysed by serine O-acetyltransferase: cysE (NMQ00_00535).
(2) O-Acetyl-L-serine + Hydrogen sulfide => L-Cysteine. O-Acetyl-L-serine + Hydrogen sulfide <=> L-Cysteine + Acetate (R00897, EC 2.5.1.47). Catalysed by cysteine synthase: cysK (NMQ00_00430).

Further reactions
* L-Aspartate => 4-Phospho-L-aspartate. ATP + L-Aspartate <=> ADP + 4-Phospho-L-aspartate (R00480, EC 2.7.2.4). Catalysed by aspartate kinase: NMQ00_12995.
* 4-Phospho-L-aspartate => L-Aspartate 4-semialdehyde. L-Aspartate 4-semialdehyde + Orthophosphate + NADP+ <=> 4-Phospho-L-aspartate + NADPH + H+ (R02291, EC 1.2.1.11). Catalysed by aspartate-semialdehyde dehydrogenase: NMQ00_12990.
* L-Cystathionine => L-Homocysteine. L-Cystathionine + H2O <=> L-Homocysteine + Ammonia + Pyruvate (R01286, EC 4.4.1.13). Catalysed by cysteine-S-conjugate beta-lyase: NMQ00_07750.
* 1,2-Dihydroxy-5-(methylthio)pent-1-en-3-one => 3-(Methylthio)propanoate. 1,2-Dihydroxy-5-(methylthio)pent-1-en-3-one + Oxygen <=> 3-(Methylthio)propanoate + Formate + CO (R07363, EC 1.13.11.53). Catalysed by 1,2-dihydroxy-3-keto-5-methylthiopentene dioxygenase: NMQ00_01785.
* 2-Oxobutanoate <=> (S)-2-Aminobutanoate. (S)-2-Aminobutanoate + 2-Oxoglutarate <=> 2-Oxobutanoate + L-Glutamate (R10991, EC 2.6.1.42). Catalysed by branched-chain amino acid aminotransferase: NMQ00_12970.
* (S)-2-Aminobutanoate => gamma-L-Glutamyl-L-2-aminobutyrate. ATP + L-Glutamate + (S)-2-Aminobutanoate <=> ADP + Orthophosphate + gamma-L-Glutamyl-L-2-aminobutyrate (R10993, EC 6.3.2.2). Catalysed by glutamate---cysteine ligase: gshAB (NMQ00_01870).
* L-Cysteine <=> Pyruvate. L-Cysteine + H2O <=> Hydrogen sulfide + Pyruvate + Ammonia (R00782, EC 4.4.1.1, 4.4.1.13). Catalysed by cysteine-S-conjugate beta-lyase: NMQ00_07750; cystathionine gamma-lyase / homocysteine desulfhydrase: NMQ00_06115.
* 3-Sulfino-L-alanine => 3-Sulfinylpyruvate. 3-Sulfino-L-alanine + 2-Oxoglutarate <=> 3-Sulfinylpyruvate + L-Glutamate (R02619, EC 2.6.1.1). Catalysed by aspartate aminotransferase: NMQ00_08960.
* Mercaptopyruvate => 3-Mercaptolactate. 3-Mercaptolactate + NAD+ <=> Mercaptopyruvate + NADH + H+ (R03104, EC 1.1.1.27). Catalysed by L-lactate dehydrogenase: NMQ00_05185, NMQ00_06395.
* Mercaptopyruvate => Pyruvate. Mercaptopyruvate + Thioredoxin <=> Hydrogen sulfide + Pyruvate + Thioredoxin disulfide (R03105, EC 2.8.1.2). Catalysed by thiosulfate/3-mercaptopyruvate sulfurtransferase: NMQ00_11905.
* L-Cysteine <=> Mercaptopyruvate. L-Cysteine + 2-Oxoglutarate <=> Mercaptopyruvate + Glutamate (R00896, EC 2.6.1.1). Catalysed by aspartate aminotransferase: NMQ00_08960.
* L-Cysteate <=> 3-Sulfopyruvate. L-Cysteate + 2-Oxoglutarate <=> 3-Sulfopyruvate + L-Glutamate (R02433, EC 2.6.1.1). Catalysed by aspartate aminotransferase: NMQ00_08960.
* L-Cystine => Thiocysteine. L-Cystine + H2O <=> Pyruvate + Ammonia + Thiocysteine (R02408, EC 4.4.1.1, 4.4.1.13). Catalysed by cysteine-S-conjugate beta-lyase: NMQ00_07750; cystathionine gamma-lyase / homocysteine desulfhydrase: NMQ00_06115.
* L-Serine => Dehydroalanine. L-Serine <=> Dehydroalanine + H2O (R00590, EC 4.3.1.17). Catalysed by L-serine dehydratase: sdaAA (NMQ00_09670), sdaAB (NMQ00_09675).
* O-Phospho-L-serine <=> 3-Phosphonooxypyruvate. O-Phospho-L-serine + 2-Oxoglutarate <=> 3-Phosphonooxypyruvate + L-Glutamate (R04173, EC 2.6.1.52). Catalysed by phosphoserine aminotransferase: serC (NMQ00_06040).
* 3-Phosphonooxypyruvate <=> 3-Phospho-D-glycerate. 3-Phospho-D-glycerate + NAD+ <=> 3-Phosphonooxypyruvate + NADH + H+ (R01513, EC 1.1.1.95). Catalysed by D-3-phosphoglycerate dehydrogenase / 2-oxoglutarate reductase: NMQ00_06045.
* O-Phospho-L-serine => L-Cysteine. O-Phospho-L-serine + Hydrogen sulfide <=> L-Cysteine + Orthophosphate (R07274, EC 2.5.1.47). Catalysed by cysteine synthase: cysK.
* L-Methionine S-oxide => L-Methionine. L-Methionine + Thioredoxin disulfide + H2O <=> L-Methionine S-oxide + Thioredoxin (R02025, EC 1.8.4.14). Catalysed by L-methionine (R)-S-oxide reductase: NMQ00_05710.
* (2R)-3-Sulfolactate <=> 3-Sulfopyruvate. (2R)-3-Sulfolactate + NAD+ <=> 3-Sulfopyruvate + NADH + H+ (R07136, EC 1.1.1.37). Catalysed by malate dehydrogenase: mdh (NMQ00_05840).

Modules complete in this genome
* Cysteine biosynthesis, serine => cysteine (M00021)
* Methionine salvage pathway (M00034)
* Cysteine biosynthesis, methionine => cysteine (M00609)
